# Purine metabolism - Nonomuraea gerenzanensis
KEGG pathway ngn00230
Organism: Nonomuraea gerenzanensis (Prokaryotes > Bacteria > Actinomycetota > Nonomuraea)
The steps and any description are KEGG's general ones. This genome's genes are matched to them by orthology.
Only part of this genome's gene assignments is listed here.
Class: Metabolism > Nucleotide metabolism

De novo purine biosynthesis, PRPP + glutamine => IMP (module M00048, complete in this genome):
Step 1: 5-Phospho-alpha-D-ribose 1-diphosphate + L-Glutamine => 5-Phosphoribosylamine. 5-Phosphoribosylamine + Diphosphate + L-Glutamate <=> L-Glutamine + 5-Phospho-alpha-D-ribose 1-diphosphate + H2O (R01072, EC 2.4.2.14). Catalysed by amidophosphoribosyltransferase: purF (LCN96_52910).
Step 2: 5-Phosphoribosylamine => 5'-Phosphoribosylglycinamide. ATP + 5-Phosphoribosylamine + Glycine <=> ADP + Orthophosphate + 5'-Phosphoribosylglycinamide (R04144, EC 6.3.4.13). Catalysed by phosphoribosylamine---glycine ligase: purD (LCN96_01335).
Step 3: 5'-Phosphoribosylglycinamide => 5'-Phosphoribosyl-N-formylglycinamide. 10-Formyltetrahydrofolate + 5'-Phosphoribosylglycinamide <=> Tetrahydrofolate + 5'-Phosphoribosyl-N-formylglycinamide (R04325, EC 2.1.2.2). Catalysed by phosphoribosylglycinamide formyltransferase 1: purN (LCN96_05435).
Step 4: 5'-Phosphoribosyl-N-formylglycinamide => 2-(Formamido)-N1-(5'-phosphoribosyl)acetamidine. ATP + 5'-Phosphoribosyl-N-formylglycinamide + L-Glutamine + H2O <=> ADP + Orthophosphate + 2-(Formamido)-N1-(5'-phosphoribosyl)acetamidine + L-Glutamate (R04463, EC 6.3.5.3). Catalysed by phosphoribosylformylglycinamidine synthase subunit PurS: purS (LCN96_52825); phosphoribosylformylglycinamidine synthase subunit PurQ / glutaminase: purQ (LCN96_52835); phosphoribosylformylglycinamidine synthase subunit PurL: purL (LCN96_52840).
Step 5: 2-(Formamido)-N1-(5'-phosphoribosyl)acetamidine => Aminoimidazole ribotide. ATP + 2-(Formamido)-N1-(5'-phosphoribosyl)acetamidine <=> ADP + Orthophosphate + Aminoimidazole ribotide (R04208, EC 6.3.3.1). Catalysed by phosphoribosylformylglycinamidine cyclo-ligase: purM (LCN96_52915).
Step 6: Aminoimidazole ribotide => 5-Carboxyamino-1-(5-phospho-D-ribosyl)imidazole. Reaction R07404.
Step 7: 5-Carboxyamino-1-(5-phospho-D-ribosyl)imidazole <=> 1-(5-Phospho-D-ribosyl)-5-amino-4-imidazolecarboxylate (R07405, EC 5.4.99.18). Catalysed by 5-(carboxyamino)imidazole ribonucleotide mutase: purE (LCN96_06315).
Step 8: 1-(5-Phospho-D-ribosyl)-5-amino-4-imidazolecarboxylate <=> 1-(5'-Phosphoribosyl)-5-amino-4-(N-succinocarboxamide)-imidazole. Reaction R04591.
Step 9: 1-(5'-Phosphoribosyl)-5-amino-4-(N-succinocarboxamide)-imidazole <=> 1-(5'-Phosphoribosyl)-5-amino-4-imidazolecarboxamide. 1-(5'-Phosphoribosyl)-5-amino-4-(N-succinocarboxamide)-imidazole <=> Fumarate + 1-(5'-Phosphoribosyl)-5-amino-4-imidazolecarboxamide (R04559, EC 4.3.2.2). Catalysed by adenylosuccinate lyase: purB (LCN96_27485).
Step 10: 1-(5'-Phosphoribosyl)-5-amino-4-imidazolecarboxamide => 1-(5'-Phosphoribosyl)-5-formamido-4-imidazolecarboxamide. 10-Formyltetrahydrofolate + 1-(5'-Phosphoribosyl)-5-amino-4-imidazolecarboxamide <=> Tetrahydrofolate + 1-(5'-Phosphoribosyl)-5-formamido-4-imidazolecarboxamide (R04560, EC 2.1.2.3). Catalysed by phosphoribosylaminoimidazolecarboxamide formyltransferase / IMP cyclohydrolase: purH (LCN96_05440).
Step 11: 1-(5'-Phosphoribosyl)-5-formamido-4-imidazolecarboxamide <=> IMP. IMP + H2O <=> 1-(5'-Phosphoribosyl)-5-formamido-4-imidazolecarboxamide (R01127, EC 3.5.4.10). Catalysed by phosphoribosylaminoimidazolecarboxamide formyltransferase / IMP cyclohydrolase: purH.

Purine degradation, xanthine => urea (module M00546, complete in this genome):
Step 1: Xanthine => Urate. Xanthine + NAD+ + H2O <=> Urate + NADH + H+ (R02103, EC 1.17.1.4). Catalysed by xanthine dehydrogenase YagR molybdenum-binding subunit: LCN96_52020; xanthine dehydrogenase YagS FAD-binding subunit: LCN96_21280, LCN96_52025; xanthine dehydrogenase YagT iron-sulfur-binding subunit: LCN96_14465, LCN96_45320, LCN96_52030.
Step 2: Urate => 5-Hydroxyisourate. Urate + Oxygen + H2O <=> 5-Hydroxyisourate + Hydrogen peroxide (R02106, EC 1.7.3.3). Catalysed by urate oxidase: pucL (LCN96_17925).
Step 3: 5-Hydroxyisourate => 5-Hydroxy-2-oxo-4-ureido-2,5-dihydro-1H-imidazole-5-carboxylate. 5-Hydroxyisourate + H2O <=> 5-Hydroxy-2-oxo-4-ureido-2,5-dihydro-1H-imidazole-5-carboxylate (R06601, EC 3.5.2.17). Catalysed by 5-hydroxyisourate hydrolase: uraH (LCN96_17920), LCN96_24370.
Step 4: 5-Hydroxy-2-oxo-4-ureido-2,5-dihydro-1H-imidazole-5-carboxylate => (S)-Allantoin. 5-Hydroxy-2-oxo-4-ureido-2,5-dihydro-1H-imidazole-5-carboxylate <=> (S)-Allantoin + CO2 (R06604, EC 4.1.1.97). Catalysed by 2-oxo-4-hydroxy-4-carboxy-5-ureidoimidazoline decarboxylase: uraD (LCN96_17915).
Step 5: (S)-Allantoin <=> Allantoate. (S)-Allantoin + H2O <=> Allantoate (R02425, EC 3.5.2.5). Catalysed by allantoinase: LCN96_29860.
Step 6: Allantoate <=> Urea. Allantoate + H2O <=> (S)-Ureidoglycolate + Urea (R02422, EC 3.5.3.4). Catalysed by allantoicase: alc (LCN96_17970).

Adenine ribonucleotide degradation, AMP => Urate (module M00958, complete in this genome):
Step 1: AMP => IMP. Reaction R00181.
Step 2: IMP => Inosine. IMP + H2O <=> Inosine + Orthophosphate (R01126, EC 3.1.3.5). Catalysed by 5'-nucleotidase: LCN96_19930.
Step 3: From the substrate of step 1: AMP => Adenosine. AMP + H2O <=> Adenosine + Orthophosphate (R00183, EC 3.1.3.5). Catalysed by 5'-nucleotidase: LCN96_19930.
Step 4: Adenosine => Inosine. Adenosine + H2O <=> Inosine + Ammonia (R01560, EC 3.5.4.4). Catalysed by adenosine deaminase: LCN96_04550, LCN96_32315, add (LCN96_44860); purine-nucleoside/S-methyl-5'-thioadenosine phosphorylase / adenosine deaminase: pgeF (LCN96_41045).
Step 5: Inosine <=> Hypoxanthine. Inosine + Orthophosphate <=> Hypoxanthine + alpha-D-Ribose 1-phosphate (R01863, EC 2.4.2.1). Catalysed by purine-nucleoside phosphorylase: LCN96_05715; purine-nucleoside/S-methyl-5'-thioadenosine phosphorylase / adenosine deaminase: pgeF.
Step 6: Hypoxanthine => Xanthine. Hypoxanthine + NAD+ + H2O <=> Xanthine + NADH + H+ (R01768, EC 1.17.1.4). Catalysed by xanthine dehydrogenase YagR molybdenum-binding subunit: LCN96_52020; xanthine dehydrogenase YagS FAD-binding subunit: LCN96_21280, LCN96_52025; xanthine dehydrogenase YagT iron-sulfur-binding subunit: LCN96_14465, LCN96_45320, LCN96_52030.
Step 7: Xanthine => Urate. Reaction R02103 (LCN96_52020, LCN96_21280, LCN96_52025, LCN96_14465, LCN96_45320, LCN96_52030), as in step 1 of module M00546.

Adenine ribonucleotide biosynthesis, IMP => ADP,ATP (module M00049, complete in this genome):
Step 1: IMP => N6-(1,2-Dicarboxyethyl)-AMP. Reaction R01135.
Step 2: N6-(1,2-Dicarboxyethyl)-AMP => AMP. N6-(1,2-Dicarboxyethyl)-AMP <=> Fumarate + AMP (R01083, EC 4.3.2.2). Catalysed by adenylosuccinate lyase: purB.
Step 3: AMP <=> ADP. Reaction R00127 or R00333.
Step 4: ADP <=> ATP. ATP + NDP <=> ADP + Nucleoside triphosphate (R00331, EC 2.7.4.6). Catalysed by nucleoside-diphosphate kinase: ndk (LCN96_43630).

Guanine ribonucleotide biosynthesis, IMP => GDP,GTP (module M00050, partly present):
Step 1: IMP => Xanthosine 5'-phosphate. Reaction R01130.
Step 2: Xanthosine 5'-phosphate => GMP. ATP + Xanthosine 5'-phosphate + Ammonia <=> AMP + Diphosphate + GMP (R01230, EC 6.3.5.2). Catalysed by GMP synthase (glutamine-hydrolysing): guaA (LCN96_05150). Alternatively: ATP + Xanthosine 5'-phosphate + L-Glutamine + H2O <=> AMP + Diphosphate + GMP + L-Glutamate (R01231, EC 6.3.5.2). Catalysed by GMP synthase (glutamine-hydrolysing): guaA.
Step 3: GMP <=> GDP. ATP + GMP <=> ADP + GDP (R00332, EC 2.7.4.8). Catalysed by guanylate kinase: gmk (LCN96_18145).
Step 4: GDP <=> GTP. ATP + GDP <=> ADP + GTP (R00330, EC 2.7.4.6). Catalysed by nucleoside-diphosphate kinase: ndk.

Guanine ribonucleotide degradation, GMP => Urate (module M00959, partly present):
Step 1: GMP => Guanosine. GMP + H2O <=> Guanosine + Orthophosphate (R01227, EC 3.1.3.5). Catalysed by 5'-nucleotidase: LCN96_19930.
Step 2: Guanosine <=> Guanine. Guanosine + Orthophosphate <=> Guanine + alpha-D-Ribose 1-phosphate (R02147, EC 2.4.2.1). Catalysed by purine-nucleoside phosphorylase: LCN96_05715; purine-nucleoside/S-methyl-5'-thioadenosine phosphorylase / adenosine deaminase: pgeF.
Step 3: Guanine => Xanthine. Reaction R01676.
Step 4: Xanthine => Urate. Reaction R02103 (LCN96_52020, LCN96_21280, LCN96_52025, LCN96_14465, LCN96_45320, LCN96_52030), as in step 1 of module M00546.

Further reactions:
* Adenine => Hypoxanthine. Adenine + H2O <=> Hypoxanthine + Ammonia (R01244, EC 3.5.4.2). Catalysed by adenine deaminase: LCN96_11345.
* Hypoxanthine => IMP. IMP + Diphosphate <=> Hypoxanthine + 5-Phospho-alpha-D-ribose 1-diphosphate (R01132, EC 2.4.2.8). Catalysed by hypoxanthine phosphoribosyltransferase: hpt (LCN96_55095).
* Adenine <=> Deoxyadenosine. Deoxyadenosine + Orthophosphate <=> Adenine + 2-Deoxy-D-ribose 1-phosphate (R02557, EC 2.4.2.1). Catalysed by purine-nucleoside phosphorylase: LCN96_05715.
* dADP <=> dATP. ATP + dADP <=> ADP + dATP (R01137, EC 2.7.4.6). Catalysed by nucleoside-diphosphate kinase: ndk.
* dAMP <=> Deoxyadenosine. dAMP + H2O <=> Deoxyadenosine + Orthophosphate (R02088, EC 3.1.3.5). Catalysed by 5'-nucleotidase: LCN96_19930.
* Deoxyadenosine => Deoxyinosine. Deoxyadenosine + H2O <=> Deoxyinosine + Ammonia (R02556, EC 3.5.4.4). Catalysed by adenosine deaminase: LCN96_04550, LCN96_32315, add.
* Deoxyinosine <=> Hypoxanthine. Deoxyinosine + Orthophosphate <=> Hypoxanthine + 2-Deoxy-D-ribose 1-phosphate (R02748, EC 2.4.2.1). Catalysed by purine-nucleoside phosphorylase: LCN96_05715.
* Adenosine <=> Adenine. Adenosine + Orthophosphate <=> Adenine + alpha-D-Ribose 1-phosphate (R01561, EC 2.4.2.1). Catalysed by purine-nucleoside phosphorylase: LCN96_05715; purine-nucleoside/S-methyl-5'-thioadenosine phosphorylase / adenosine deaminase: pgeF.
* Xanthine => Xanthosine 5'-phosphate. Xanthosine 5'-phosphate + Diphosphate <=> Xanthine + 5-Phospho-alpha-D-ribose 1-diphosphate (R02142, EC 2.4.2.8). Catalysed by hypoxanthine phosphoribosyltransferase: hpt.
* Xanthosine 5'-phosphate => Xanthosine. Xanthosine 5'-phosphate + H2O <=> Xanthosine + Orthophosphate (R02719, EC 3.1.3.5). Catalysed by 5'-nucleotidase: LCN96_19930.
* Xanthosine <=> Xanthine. Xanthosine + Orthophosphate <=> Xanthine + alpha-D-Ribose 1-phosphate (R02297, EC 2.4.2.1). Catalysed by purine-nucleoside phosphorylase: LCN96_05715.
* Urea => HCO3- + Ammonia. Urea + 2 H2O <=> HCO3- + 2 Ammonia (R13420, EC 3.5.1.5). Catalysed by urease subunit alpha: LCN96_12170, LCN96_26580; urease subunit beta: LCN96_12175; urease subunit gamma: LCN96_12180; urease subunit gamma/beta: LCN96_26585.
* Carbamoyl phosphate => HCO3- + Ammonia. ATP + Ammonia + HCO3- <=> ADP + Carbamoyl phosphate + H2O (R00150, EC 2.7.2.2). Catalysed by carbamate kinase: arcC (LCN96_18090), LCN96_34775.
* ATP => 3',5'-Cyclic AMP. ATP <=> 3',5'-Cyclic AMP + Diphosphate (R00089, EC 4.6.1.1). Catalysed by adenylate cyclase: LCN96_52850.
* 3',5'-Cyclic AMP => AMP. 3',5'-Cyclic AMP + H2O <=> AMP (R00191, EC 3.1.4.53). Catalysed by 3',5'-cyclic-AMP phosphodiesterase: LCN96_43310.
* GMP => IMP. IMP + Ammonia + NADP+ <=> GMP + NADPH + H+ (R01134, EC 1.7.1.7). Catalysed by GMP reductase: LCN96_43005.
* Guanine => GMP. GMP + Diphosphate <=> Guanine + 5-Phospho-alpha-D-ribose 1-diphosphate (R01229, EC 2.4.2.8). Catalysed by hypoxanthine phosphoribosyltransferase: hpt.
* dGDP <=> dGTP. ATP + dGDP <=> ADP + dGTP (R01857, EC 2.7.4.6). Catalysed by nucleoside-diphosphate kinase: ndk.
* dGTP => dGMP. dGTP + H2O <=> dGMP + Diphosphate (R01855, EC 3.6.1.-). Catalysed by XTP/dITP diphosphohydrolase: rdgB (LCN96_09335).
* dGMP <=> Deoxyguanosine. dGMP + H2O <=> Deoxyguanosine + Orthophosphate (R01968, EC 3.1.3.5). Catalysed by 5'-nucleotidase: LCN96_19930.
* dGMP <=> dGDP. ATP + dGMP <=> ADP + dGDP (R02090, EC 2.7.4.8). Catalysed by guanylate kinase: gmk.
* N6-Succino-2-amino-2'-deoxyadenylate => dZMP. N6-Succino-2-amino-2'-deoxyadenylate <=> dZMP + Fumarate (R12851, EC 4.3.2.2). Catalysed by adenylosuccinate lyase: purB.
* dZMP => dZDP. dZMP + ATP <=> dZDP + ADP (R12852, EC 2.7.4.8). Catalysed by guanylate kinase: gmk.
* dZDP => dZTP. dZDP + ATP <=> dZTP + ADP (R12853, EC 2.7.4.6). Catalysed by nucleoside-diphosphate kinase: ndk.
* Deoxyguanosine <=> Guanine. Deoxyguanosine + Orthophosphate <=> Guanine + 2-Deoxy-D-ribose 1-phosphate (R01969, EC 2.4.2.1). Catalysed by purine-nucleoside phosphorylase: LCN96_05715.
* GTP => 3',5'-Cyclic GMP. GTP <=> 3',5'-Cyclic GMP + Diphosphate (R00434, EC 4.6.1.1). Catalysed by adenylate cyclase: LCN96_52850.
* IDP <=> ITP. ATP + IDP <=> ADP + ITP (R00722, EC 2.7.4.6). Catalysed by nucleoside-diphosphate kinase: ndk.
* ITP => IMP. ITP + H2O <=> IMP + Diphosphate (R00720, EC 3.6.1.66). Catalysed by XTP/dITP diphosphohydrolase: rdgB.
* ADP-ribose => D-Ribose 5-phosphate. ADP-ribose + H2O <=> AMP + D-Ribose 5-phosphate (R01054, EC 3.6.1.13, 3.6.1.-). Catalysed by ADP-ribose diphosphatase: LCN96_29040.
* alpha-D-Ribose 1-phosphate <=> D-Ribose 5-phosphate (R01057, EC 5.4.2.2). Catalysed by phosphoglucomutase: pgm (LCN96_37050).
* XTP => Xanthosine 5'-phosphate. XTP + H2O <=> Xanthosine 5'-phosphate + Diphosphate (R02720, EC 3.6.1.66). Catalysed by XTP/dITP diphosphohydrolase: rdgB.
* dIDP <=> dITP. ATP + dIDP <=> ADP + dITP (R03530, EC 2.7.4.6). Catalysed by nucleoside-diphosphate kinase: ndk.
* dITP => 2'-Deoxyinosine 5'-phosphate. dITP + H2O <=> 2'-Deoxyinosine 5'-phosphate + Diphosphate (R03531, EC 3.6.1.66). Catalysed by XTP/dITP diphosphohydrolase: rdgB.
* 2',3'-Cyclic AMP => 3'-AMP. 2',3'-Cyclic AMP + H2O <=> 3'-AMP (R03537, EC 3.1.4.16). Catalysed by 2',3'-cyclic-nucleotide 2'-phosphodiesterase / 3'-nucleotidase: LCN96_52155.
* 3'-AMP => Adenosine. 3'-AMP + H2O <=> Adenosine + Orthophosphate (R01562, EC 3.1.3.6). Catalysed by 2',3'-cyclic-nucleotide 2'-phosphodiesterase / 3'-nucleotidase: LCN96_52155.
* 2',3'-Cyclic GMP => Guanosine 3'-phosphate. 2',3'-Cyclic GMP + H2O <=> Guanosine 3'-phosphate (R05135, EC 3.1.4.16). Catalysed by 2',3'-cyclic-nucleotide 2'-phosphodiesterase / 3'-nucleotidase: LCN96_52155.
* Guanosine 3'-phosphate => Guanosine. Guanosine 3'-phosphate + H2O <=> Guanosine + Orthophosphate (R02148, EC 3.1.3.6). Catalysed by 2',3'-cyclic-nucleotide 2'-phosphodiesterase / 3'-nucleotidase: LCN96_52155.
* Sulfate => Adenylyl sulfate. ATP + Sulfate <=> Diphosphate + Adenylyl sulfate (R00529, EC 2.7.7.4). Catalysed by sulfate adenylyltransferase subunit 1: cysN (LCN96_42675), cysN (LCN96_50505); sulfate adenylyltransferase subunit 2: cysD (LCN96_42670), cysD (LCN96_50510); sulfate adenylyltransferase: cysC (LCN96_50445).

Modules complete in this genome:
* De novo purine biosynthesis, PRPP + glutamine => IMP (M00048)
* Adenine ribonucleotide biosynthesis, IMP => ADP,ATP (M00049)
* Purine degradation, xanthine => urea (M00546)
* Adenine ribonucleotide degradation, AMP => Urate (M00958)
